Glycogen biosynthesis in Streptomyces typhae

Class: Glycan biosynthesis. Proteins placed by automatic annotation (unreviewed entries).

Member: glucose-1-phosphate adenylyltransferase (EC 2.7.7.27). Genes: glgC (GPA10_09925, A0A6L6WWP5)
  alpha-D-glucose 1-phosphate + ATP + H(+) = ADP-alpha-D-glucose + diphosphate [RHEA:12120]
Member: maltokinase (EC 2.7.1.175). Genes: GPA10_41335 (A0A6L6XAT9), GPA10_41320 (A0A6L6XCR5)
  D-maltose + ATP = alpha-maltose 1-phosphate + ADP + H(+) [RHEA:31915]
Other members. Genes: glgB (GPA10_41340, A0A6L6XAL3)
